External stimuli response > temperature > heat response
Eucalyptus grandis, MapMan bin assignment (PLAZA 5.0)

Identifier: 26.4.2
Parent bin: External stimuli response > temperature
Child terms with annotated genes: External stimuli response > temperature > heat response > transcriptional regulator (HsfA1) (1); External stimuli response > temperature > heat response > monogalactosyldiacylglycerol lipase (HIL1) (2); External stimuli response > temperature > heat response > cytosolic chaperone (Hsp101) (2); External stimuli response > temperature > heat response > organellar chaperone (Clp-p/Clp-m) (2)

External stimuli response > temperature > heat response > transcriptional regulator (HsfA1) (1):
LOC104443525

External stimuli response > temperature > heat response > monogalactosyldiacylglycerol lipase (HIL1) (2):
- Eucgr.H03725
- Eucgr.E02123

External stimuli response > temperature > heat response > cytosolic chaperone (Hsp101) (2):
LOC104420441 LOC104426006

External stimuli response > temperature > heat response > organellar chaperone (Clp-p/Clp-m) (2):
- LOC104419390 (chaperone protein ClpB3, chloroplastic)
- LOC104437604 (chaperone protein ClpB3, mitochondrial)
